Carbon fixation pathways in prokaryotes - Carnobacterium maltaromaticum
KEGG pathway cml00720
Organism: Carnobacterium maltaromaticum (Prokaryotes > Bacteria > Bacilli > Carnobacterium)
Genes are placed on KEGG's reference pathway by orthology. The organism may not use every step.
Class: Metabolism > Energy metabolism

## Phosphate acetyltransferase-acetate kinase pathway, acetyl-CoA => acetate (module M00579, complete in this genome)
Step 1: Acetyl-CoA <=> Acetyl phosphate. Acetyl-CoA + Orthophosphate <=> CoA + Acetyl phosphate (R00230, EC 2.3.1.8). Catalysed by phosphate acetyltransferase: pta (BN424_559).
Step 2: Acetyl phosphate <=> Acetate. ATP + Acetate <=> ADP + Acetyl phosphate (R00315, EC 2.7.2.1). Catalysed by acetate kinase: ackA (BN424_1308).

## Further reactions
* Acetyl-CoA => Malonyl-CoA. ATP + Acetyl-CoA + HCO3- <=> ADP + Orthophosphate + Malonyl-CoA (R00742, EC 6.4.1.2). Catalysed by acetyl-CoA carboxylase, biotin carboxylase subunit: accC (BN424_2017); acetyl-CoA carboxylase carboxyl transferase subunit alpha: accA (BN424_2015); acetyl-CoA carboxylase carboxyl transferase subunit beta: accD (BN424_2016); acetyl-CoA carboxylase biotin carboxyl carrier protein: accB (BN424_2019).
* Fumarate <=> (S)-Malate. (S)-Malate <=> Fumarate + H2O (R01082, EC 4.2.1.2). Catalysed by fumarate hydratase, class II: fumC (BN424_1075).
* Acetoacetyl-CoA => Acetyl-CoA. 2 Acetyl-CoA <=> CoA + Acetoacetyl-CoA (R00238, EC 2.3.1.9). Catalysed by acetyl-CoA C-acetyltransferase: thiL (BN424_3179).
* Acetyl-CoA => Pyruvate. 2 Reduced ferredoxin + Acetyl-CoA + CO2 + 2 H+ <=> 2 Oxidized ferredoxin + Pyruvate + CoA (R01196, EC 1.2.7.1). Catalysed by pyruvate-ferredoxin/flavodoxin oxidoreductase: nifJ (BN424_3081).
* Acetyl-CoA => Pyruvate. Pyruvate + CoA + Oxidized flavodoxin <=> Acetyl-CoA + CO2 + Reduced flavodoxin (R10866, EC 1.2.8.1). Catalysed by pyruvate-ferredoxin/flavodoxin oxidoreductase: nifJ.
* Pyruvate => Oxaloacetate. ATP + Pyruvate + HCO3- <=> ADP + Orthophosphate + Oxaloacetate (R00344, EC 6.4.1.1). Catalysed by pyruvate carboxylase: pyc (BN424_1383).
* 2-Oxoglutarate => Isocitrate. Isocitrate + NADP+ <=> 2-Oxoglutarate + CO2 + NADPH + H+ (R00267, EC 1.1.1.42). Catalysed by isocitrate dehydrogenase: icd (BN424_1377).
* Isocitrate => cis-Aconitate. Isocitrate <=> cis-Aconitate + H2O (R01900, EC 4.2.1.3). Catalysed by aconitate hydratase A / 2-methylisocitrate dehydratase: acnA (BN424_1375).
* cis-Aconitate => Citrate. Citrate <=> cis-Aconitate + H2O (R01325, EC 4.2.1.3). Catalysed by aconitate hydratase A / 2-methylisocitrate dehydratase: acnA.
* Formate + Tetrahydrofolate => 10-Formyltetrahydrofolate. Tetrahydrofolate + Formate + ATP <=> ADP + Orthophosphate + 10-Formyltetrahydrofolate (R00943, EC 6.3.4.3). Catalysed by formate--tetrahydrofolate ligase: fhs (BN424_1577).
* 10-Formyltetrahydrofolate => 5,10-Methenyltetrahydrofolate. 5,10-Methenyltetrahydrofolate + H2O <=> 10-Formyltetrahydrofolate + H+ (R01655, EC 3.5.4.9). Catalysed by methylenetetrahydrofolate dehydrogenase (NADP+) / methenyltetrahydrofolate cyclohydrolase: folD (BN424_2193).
* 5,10-Methenyltetrahydrofolate => 5,10-Methylenetetrahydrofolate. 5,10-Methylenetetrahydrofolate + NADP+ <=> 5,10-Methenyltetrahydrofolate + NADPH (R01220, EC 1.5.1.5). Catalysed by methylenetetrahydrofolate dehydrogenase (NADP+) / methenyltetrahydrofolate cyclohydrolase: folD.

## Modules complete in this genome
* Phosphate acetyltransferase-acetate kinase pathway, acetyl-CoA => acetate (M00579)
